Organism: Solanum lycopersicum
Source: MapMan bin assignment (MapMan store resource 539)

Genes assigned to this bin (1):
- LOC101246793 (ubiquitin-like modifier-activating enzyme atg7)

MapMan bin: Protein homeostasis > autophagy > phagophore expansion > ATG8/12-activating E1 protein (ATG7)
Identifier: 19.3.3.2
Parent bin: Protein homeostasis > autophagy > phagophore expansion
